A KEGG organism pathway
Organism: Agrobacterium vaccinii (Prokaryotes > Bacteria > Alphaproteobacteria > Agrobacterium)
Derived from the reference map by orthology, which does not show that the pathway is active here.

Reaction sequence 1
(1) Phosphatidylethanolamine => Phosphatidyl-N-methylethanolamine. S-Adenosyl-L-methionine + Phosphatidylethanolamine <=> S-Adenosyl-L-homocysteine + Phosphatidyl-N-methylethanolamine (R02056, EC 2.1.1.17). Catalysed by phosphatidylethanolamine/phosphatidyl-N-methylethanolamine N-methyltransferase: HRR99_00905.
(2) Phosphatidyl-N-methylethanolamine => Phosphatidyl-N-dimethylethanolamine. S-Adenosyl-L-methionine + Phosphatidyl-N-methylethanolamine <=> S-Adenosyl-L-homocysteine + Phosphatidyl-N-dimethylethanolamine (R03424, EC 2.1.1.71). Catalysed by phosphatidylethanolamine/phosphatidyl-N-methylethanolamine N-methyltransferase: HRR99_00905.
(3) Phosphatidyl-N-dimethylethanolamine => Phosphatidylcholine. S-Adenosyl-L-methionine + Phosphatidyl-N-dimethylethanolamine <=> S-Adenosyl-L-homocysteine + Phosphatidylcholine (R01320, EC 2.1.1.71). Catalysed by phosphatidylethanolamine/phosphatidyl-N-methylethanolamine N-methyltransferase: HRR99_00905.

Reaction sequence 2
(1) Phosphatidate => CDP-diacylglycerol. CTP + Phosphatidate <=> Diphosphate + CDP-diacylglycerol (R01799, EC 2.7.7.41). Catalysed by phosphatidate cytidylyltransferase: HRR99_07715.
(2) CDP-diacylglycerol => Phosphatidylserine. CDP-diacylglycerol + L-Serine <=> CMP + Phosphatidylserine (R01800, EC 2.7.8.8). Catalysed by CDP-diacylglycerol---serine O-phosphatidyltransferase: HRR99_04745.
(3) Phosphatidylserine => Phosphatidylethanolamine. Phosphatidylserine <=> Phosphatidylethanolamine + CO2 (R02055, EC 4.1.1.65). Catalysed by phosphatidylserine decarboxylase: HRR99_04750.

Further reactions
- 1,2-Diacyl-sn-glycerol => Phosphatidate. ATP + 1,2-Diacyl-sn-glycerol <=> ADP + Phosphatidate (R02240, EC 2.7.1.107). Catalysed by diacylglycerol kinase (ATP): HRR99_08390.
- 1,2-Diacyl-sn-glycerol => Diacylglycerylhomoserine. 1,2-Diacyl-sn-glycerol + S-Adenosyl-L-methionine <=> Diacylglycerylhomoserine + 5'-Methylthioadenosine (R09072). Catalysed by S-adenosylmethionine-diacylglycerol 3-amino-3-carboxypropyl transferase: HRR99_10055.
- Diacylglycerylhomoserine => Diacylglyceryl-N,N,N-trimethylhomoserine. Diacylglycerylhomoserine + 3 S-Adenosyl-L-methionine <=> Diacylglyceryl-N,N,N-trimethylhomoserine + 3 S-Adenosyl-L-homocysteine (R09073). Catalysed by S-adenosylmethionine-diacylgycerolhomoserine-N-methlytransferase: HRR99_10060.
- sn-Glycero-3-phosphocholine => sn-Glycerol 3-phosphate + Choline. sn-Glycero-3-phosphocholine + H2O <=> Choline + sn-Glycerol 3-phosphate (R01030, EC 3.1.4.46). Catalysed by glycerophosphoryl diester phosphodiesterase: HRR99_16370.
- sn-Glycerol 3-phosphate <=> Glycerone phosphate. sn-Glycerol 3-phosphate + NAD+ <=> Glycerone phosphate + NADH + H+ (R00842, EC 1.1.1.94). Catalysed by glycerol-3-phosphate dehydrogenase (NAD(P)+): HRR99_13600.
- 1-Acyl-sn-glycerol 3-phosphate => Phosphatidate. Phosphatidate + CoA <=> 1-Acyl-sn-glycerol 3-phosphate + Acyl-CoA (R02241, EC 2.3.1.51). Catalysed by 1-acyl-sn-glycerol-3-phosphate acyltransferase: HRR99_18600.
- sn-Glycerol 3-phosphate <=> Glycerone phosphate. sn-Glycerol 3-phosphate + NADP+ <=> Glycerone phosphate + NADPH + H+ (R00844, EC 1.1.1.94). Catalysed by glycerol-3-phosphate dehydrogenase (NAD(P)+): HRR99_13600.
- sn-Glycerol 3-phosphate <=> Glycerone phosphate. sn-Glycerol 3-phosphate + FAD <=> Glycerone phosphate + FADH2 (R00848, EC 1.1.5.3). Catalysed by glycerol-3-phosphate dehydrogenase: glpD (HRR99_21970).
- sn-Glycerol 3-phosphate => CDP-glycerol. CTP + sn-Glycerol 3-phosphate <=> Diphosphate + CDP-glycerol (R00856, EC 2.7.7.39). Catalysed by glycerol-3-phosphate cytidylyltransferase: HRR99_03405.
- sn-Glycerol 3-phosphate => 1-Acyl-sn-glycerol 3-phosphate. Acyl phosphate + sn-Glycerol 3-phosphate <=> 1-Acyl-sn-glycerol 3-phosphate + Orthophosphate (R12241, EC 2.3.1.275). Catalysed by acyl phosphate:glycerol-3-phosphate acyltransferase: plsY (HRR99_06270).
- sn-Glycero-3-phosphoethanolamine => Ethanolamine + sn-Glycerol 3-phosphate. sn-Glycero-3-phosphoethanolamine + H2O <=> Ethanolamine + sn-Glycerol 3-phosphate (R01470, EC 3.1.4.46). Catalysed by glycerophosphoryl diester phosphodiesterase: HRR99_16370.
- CDP-diacylglycerol => Phosphatidylglycerophosphate. CDP-diacylglycerol + sn-Glycerol 3-phosphate <=> CMP + Phosphatidylglycerophosphate (R01801, EC 2.7.8.5). Catalysed by CDP-diacylglycerol---glycerol-3-phosphate 3-phosphatidyltransferase: pgsA (HRR99_05045).
- Phosphatidylglycerol => Cardiolipin. 2 Phosphatidylglycerol <=> Cardiolipin + Glycerol (R07390, EC 2.7.8.-). Catalysed by cardiolipin synthase A/B: HRR99_17805.
- Phosphatidylglycerol => Cardiolipin. Phosphatidylglycerol + Phosphatidylethanolamine <=> Cardiolipin + Ethanolamine (R11062, EC 2.7.8.-). Catalysed by cardiolipin synthase C: HRR99_08155.
- CDP-diacylglycerol => Phosphatidylcholine. CDP-diacylglycerol + Choline <=> CMP + Phosphatidylcholine (R05794, EC 2.7.8.24). Catalysed by phosphatidylcholine synthase: HRR99_09325.

Other genes on the map
- HRR99_12150: alpha/beta hydrolase [K01048; EC 3.1.1.5]

Compounds on the reference map, across all species
Acyl-CoA; L-Serine; Acetaldehyde; sn-Glycerol 3-phosphate; Glycerone phosphate; Choline; Phosphatidylcholine; Ethanolamine; CDP-diacylglycerol; CDP-choline; Phosphatidylglycerol; Ethanolamine phosphate; Phosphatidylethanolamine; Phosphatidate; CDP-glycerol; CDP-ethanolamine; Choline phosphate; sn-Glycerol 1-phosphate; 1,2-Diacyl-sn-glycerol; sn-Glycero-3-phosphocholine; 1-Acyl-sn-glycerol 3-phosphate; 1-Phosphatidyl-D-myo-inositol; N-Methylethanolamine phosphate; sn-Glycero-3-phosphoethanolamine; Phosphatidyl-N-methylethanolamine; Acetylcholine; Phosphatidylserine; Acylglycerone phosphate; 1-Acylglycerophosphoinositol; L-Serine-phosphoethanolamine; Phosphatidylglycerophosphate; 2-Acyl-sn-glycerol 3-phosphate; 1-Acyl-sn-glycero-3-phosphocholine; 2-Acyl-sn-glycero-3-phosphocholine; Phosphatidyl-N-dimethylethanolamine; 1-Acyl-sn-glycero-3-phosphoethanolamine; 3-(O-Geranylgeranyl)-sn-glycerol 1-phosphate; 2,3-Bis-(O-geranylgeranyl)-sn-glycerol 1-phosphate; 2-Acyl-sn-glycero-3-phosphoethanolamine; 2-Acyl-sn-glycero-3-phosphoserine; Aminoacyl-phosphatidylglycerol; Cardiolipin; Triethanolamine; Diethanolamine; Phosphodimethylethanolamine; CDP-2,3-bis-(O-geranylgeranyl)-sn-glycerol; 1-Acyl-sn-glycero-3-phosphoserine; 1-Acyl-sn-glycero-3-phosphoglycerol; Monolysocardiolipin; Diacylglycerylhomoserine; Diacylglyceryl-N,N,N-trimethylhomoserine; 2,3-Bis-(O-geranylgeranyl)-sn-glycero-1-phospho-L-serine; 2,3-Bis-(O-phytanyl)-sn-glycerol 1-phosphate; Heptaprenylglyceryl phosphate; Heptaprenylglycerol; Diacetylheptaprenylglycerol

Name of this pathway: Glycerophospholipid metabolism - Agrobacterium vaccinii
KEGG pathway avq00564
Class: Metabolism > Lipid metabolism

Modules complete in this genome
- Phosphatidylcholine (PC) biosynthesis, PE => PC (M00091)
- Phosphatidylethanolamine (PE) biosynthesis, PA => PS => PE (M00093)

Related pathways
- Glycolysis / Gluconeogenesis; Glycine, serine and threonine metabolism; Glycerolipid metabolism; Inositol phosphate metabolism; Pyruvate metabolism
